One subsystem of Gut microbiome atlas model msp_1784, a genome-scale metabolic model of Prevotella jejuni (metagenomic species pangenome msp_1784): 18 reactions.
The model file names no subsystems; reactions are grouped by the subsystem or pathway that their identifiers have in BiGG, VMH, KEGG or MetaCyc, so a group may be only a fragment of its pathway.

1. L-Tyrosine:tRNA(Tyr) ligase (AMP-forming), EC 6.1.1.1
   ATP + H+ + L-Tyrosine + tRNA(Tyr) => PPi + AMP + L-Tyrosyl-tRNA(Tyr)  (cytosol)

2. L-Alanine:tRNA(Ala) ligase (AMP-forming), EC 6.1.1.7
   ATP + L-Alanine + H+ + tRNA(Ala) => PPi + AMP + L-Alanyl-tRNA  (cytosol)

3. L-Arginine:tRNA(Arg) ligase (AMP-forming), EC 6.1.1.19
   ATP + L-Arginine + H+ + tRNA(Arg) => PPi + AMP + L-Arginyl-tRNA  (cytosol)

4. L-Asparagine:tRNA(Asn) ligase (AMP-forming), EC 6.1.1.22
   ATP + H+ + L-Asparagine + tRNA(Asn) => PPi + AMP + Asn-tRNA(Asn)  (cytosol)

5. L-Cysteine:tRNA(Cys) ligase (AMP-forming), EC 6.1.1.16
   ATP + H+ + L-Cysteine + tRNA(Cys) => PPi + AMP + L-Cysteinyl-tRNA(Cys)  (cytosol)

6. L-Glutamine:tRNA(Gln) ligase (AMP-forming), EC 6.1.1.18
   ATP + L-Glutamine + H+ + tRNA(Gln) => PPi + AMP + Gln-tRNA(Gln)  (cytosol)

7. Glycine:tRNA(Gly) ligase (AMP-forming), EC 6.1.1.14
   ATP + Glycine + H+ + tRNA(Gly) => PPi + AMP + Glycyl-tRNA(Gly)  (cytosol)

8. L-Histidine:tRNA(His) ligase (AMP-forming), EC 6.1.1.21
   ATP + H+ + L-Histidine + tRNA(His) => PPi + AMP + L-Histidyl-tRNA(His)  (cytosol)

9. L-Isoleucine:tRNA(Ile) ligase (AMP-forming), EC 6.1.1.5
   ATP + H+ + L-Isoleucine + tRNA(Ile) => PPi + AMP + L-Isoleucyl-tRNA(Ile)  (cytosol)

10. L-Leucine:tRNA(Leu) ligase (AMP-forming), EC 6.1.1.4
   ATP + H+ + L-Leucine + tRNA(Leu) => PPi + AMP + L-Leucyl-tRNA  (cytosol)

11. L-Methionine:tRNAMet ligase (AMP-forming), EC 6.1.1.10
   ATP + L-Methionine + H+ + tRNA(Met) => PPi + AMP + L-Methionyl-tRNA  (cytosol)

12. L-Phenylalanine:tRNA(Ala) ligase (AMP-forming), EC 6.1.1.20
   ATP + L-Phenylalanine + H+ + tRNA(Phe) => PPi + AMP + L-Phenylalanyl-tRNA(Phe)  (cytosol)

13. L-Proline:tRNA(Pro) ligase (AMP-forming), EC 6.1.1.15
   ATP + H+ + L-Proline + tRNA(Pro) => PPi + AMP + L-Prolyl-tRNA(Pro)  (cytosol)

14. L-Serine:tRNA(Ser) ligase (AMP-forming), EC 6.1.1.11
   ATP + L-Serine + tRNA(Ser) => PPi + AMP + L-Seryl-tRNA(Ser)  (cytosol)

15. L-Threonine:tRNA(Thr) ligase (AMP-forming), EC 6.1.1.3
   ATP + L-Threonine + tRNA(Thr) => PPi + AMP + L-Threonyl-tRNA(Thr)  (cytosol)

16. L-Tryptophan -tRNA(Trp) ligase (AMP-forming), EC 6.1.1.2
   ATP + L-Tryptophan + H+ + tRNA(Trp) => PPi + AMP + L-Tryptophanyl-tRNA(Trp)  (cytosol)

17. L-Valine:tRNAVal ligase (AMP-forming), EC 6.1.1.9
   ATP + H+ + L-Valine + tRNA(Val) => PPi + AMP + L-Valyl-tRNA(Val)  (cytosol)

18. L-Aspartate:tRNA(Asp) ligase (AMP-forming), EC 6.1.1.12, 6.1.1.23
   ATP + L-Aspartate + H+ + tRNA(Asp) => PPi + AMP + L-Aspartyl-tRNA(Asp)  (cytosol)

Subsystem: Aminoacyl-tRNA biosynthesis